L-valine biosynthesis in Barrientosiimonas humi

Class: Amino-acid biosynthesis. Proteins placed by automatic annotation (unreviewed entries).

Sub-pathway: L-valine from pyruvate
Step 1 of 4: acetolactate synthase (EC 2.2.1.6). Genes: FB554_0689 (A0A542X9P4), FB554_0690 (A0A542X9U1)
  2 pyruvate + H(+) = (2S)-2-acetolactate + CO2 [RHEA:25249]
Step 2 of 4: ketol-acid reductoisomerase (NADP(+)) (EC 1.1.1.86); ketol-acid reductoisomerase [NAD(P)(+)] (EC 1.1.1.383). Genes: ilvC (FB554_0691, A0A542X9Q5)
  (2R)-2,3-dihydroxy-3-methylbutanoate + NADP(+) = (2S)-2-acetolactate + NADPH + H(+) [RHEA:22068]
  (2R,3R)-2,3-dihydroxy-3-methylpentanoate + NADP(+) = (S)-2-ethyl-2-hydroxy-3-oxobutanoate + NADPH + H(+) [RHEA:13493]
Step 3 of 4: dihydroxy-acid dehydratase (EC 4.2.1.9). Genes: ilvD (FB554_0682, A0A542X9Z2)
  (2R,3R)-2,3-dihydroxy-3-methylpentanoate = (S)-3-methyl-2-oxopentanoate + H2O [RHEA:27694]
  (2R)-2,3-dihydroxy-3-methylbutanoate = 3-methyl-2-oxobutanoate + H2O [RHEA:24809]
Step 4 of 4: branched-chain-amino-acid transaminase (EC 2.6.1.42). Genes: FB554_0695 (A0A542X9Q7)
  L-leucine + 2-oxoglutarate = 4-methyl-2-oxopentanoate + L-glutamate [RHEA:18321]
  L-valine + 2-oxoglutarate = 3-methyl-2-oxobutanoate + L-glutamate [RHEA:24813]
  L-isoleucine + 2-oxoglutarate = (S)-3-methyl-2-oxopentanoate + L-glutamate [RHEA:24801]
